# Fatty Acid Biosynthesis (SMP0437829)

Organism: Tannerella forsythia
Category: Metabolite Pathway / Metabolic
Propagated by homology from SMP0000919

## Reactions among these elements
1. 3-Oxoacyl-[acyl-carrier protein] + Hydrogen Ion + NADPH => NADP + (3R)-3-Hydroxyacyl-[acyl-carrier protein] ; catalyst: 3-oxoacyl-[acyl-carrier-protein] reductase
2. 3-Oxoacyl-[acyl-carrier protein] + NADPH + Hydrogen Ion => (3R)-3-Hydroxyacyl-[acyl-carrier protein]  + NADPH; catalyst: 3-oxoacyl-[acyl-carrier-protein] reductase
3. 3-oxo-cis-Δ5-dodecenoyl-[acp]  + Hydrogen Ion + NADPH => NADP + a (3R)-hydroxy cis Δ5-dodecenoyl-[acp]; catalyst: 3-oxoacyl-[acyl-carrier-protein] reductase

## Proteins
Malonyl CoA-acyl carrier protein transacylase; Enoyl-[acyl-carrier-protein] reductase [NADH]; 3-oxoacyl-[acyl-carrier-protein] synthase 1; 3-oxoacyl-[acyl-carrier-protein] reductase; Pyruvate dehydrogenase; 3-oxoacyl-[acyl-carrier-protein] synthase 2

## Genes in the diagram
EII40_01450, accD5, carB, EII40_03840, fabD, lpxC, fabI, BFO_0008, fabH

## Compounds and other labels in the diagram
(3R)-3-Hydroxyacyl-[acyl-carrier protein] ; 2,3,4-saturated fatty acyl-[acp] ; 3-oxo-cis-Δ5-dodecenoyl-[acp] ; 3-Oxoacyl-[acyl-carrier protein]; a (3R)-hydroxy cis Δ5-dodecenoyl-[acp]; acetoacetyl-[acp]; Acetyl-CoA; Acyl-CoA; Adenosine diphosphate; Adenosine triphosphate; a holo-[acyl-carrier protein]; a malonyl-[acp]; an (R)-3-hydroxydecanoyl-[acp] ; an acetyl-[acp]; a trans-Δ2-decenoyl-[acp] ; Carbon dioxide; cis-Δ3-decenoyl-ACP; cis-Δ5-dodecenoyl-[acp] ; Coenzyme A; Fatty acid; Hydrogen carbonate; Hydrogen Ion; Malonyl-CoA; NAD; NADH; NAD  H+; NADP; NADPH; Phosphate; Protein; trans-2-enoyl-[acyl-carrier protein]; trans-Δ3-cis-Δ5-dodecenoyl-[acp]; Water

## Summary
The fatty acid biosynthesis starts from acetyl-CoA reacting either with a holo-[acp] through a 3-oxoacyl-[acp] synthase 3 resulting in an acetyl-[acp] or react with hydrogen carbonate through an ATP driven acetyl-CoA carboxylase resulting in a malonyl-CoA. Malonyl-CoA reacts with a holo-acp] through a malonyl-CoA-ACP transacylase resulting in a malonyl-[acp]. This compound can react with a KASI protein resulting in an acetyl-[acp]. A malonyl-[acp] can also react with an acetyl-[acp] through KASI and KASII or with acetyl-CoA through a beta-ketoacyl-ACP synthase to produce an acetoacetyl-[acp]. An acetoacetyl-[acp] is also known as a 3-oxoacyl-[acp]. A 3-oxoacyl-[acp] is reduced through a NDPH mediated 3-oxoacyl-[acp] reductase resulting in a (3R)-3-hydroxyacyl-[acp] (R3 hydroxydecanoyl-[acp]) which can either join the fatty acid metabolism, be dehydrated by an 3R-hydroxymyristoyl-[acp] dehydratase to produce a trans-2-enoyl-[acp] or be dehydrated by a hydroxydecanoyl-[acp] to produce a trans-delta2 decenoyl-[acp]. Trans-2-enoyl-[acp] is reduced by a NADH driven enoyl-[acp] reductase resulting in a 2,3,4-saturated fatty acyl-[acp]. This product then reacts with malonyl-[acp] through KASI and KASII resulting in a holo-acyl carrier protein and a 3- oxoacyl-[acp]. Trans-delta2 decenoyl-[acp] reacts with a 3-hydroxydecanoyl-[acp] dehydrase producing a cis-delta 3-decenoyl-ACP. This product then reacts with KASI to produce a 3-oxo-cis-delta5-dodecenoyl-[acp], which in turn is reduced by a NADPH driven 3-oxoacyl-[acp] resulting in a 3R-hydroxy cis delta5-dodecenoyl-acp. This product is dehydrated by a (3R)-hydroxymyristoyl-[acp] dehydratase resulting in a trans-delta 3- cis-delta 5-dodecenoyl-[acp] which in turn is reduced by a NADH driven enoyl-[acp] reductase resulting in a cis-delta5-dodecenoyl-acp which becomes a metabolite of fatty acid metabolism